Organism: Pomatorhinus ruficollis. Proteins placed by automatic annotation (unreviewed entries).

Sub-pathway: UDP-alpha-D-xylose from UDP-alpha-D-glucuronate
Step 1 of 1: UDP-glucuronate decarboxylase (EC 4.1.1.35). Genes: Uxs1 (PORRUF_R09785, A0A7L4IJI3)
  UDP-alpha-D-glucuronate + H(+) = UDP-alpha-D-xylose + CO2 [RHEA:23916]

Pathway: UDP-alpha-D-xylose biosynthesis (nucleotide-sugar biosynthesis) in Pomatorhinus ruficollis.
